Siroheme biosynthesis in Vreelandella subterranea

Class: Porphyrin-containing compound metabolism. Proteins placed by automatic annotation (unreviewed entries).

Other members. Genes: SAMN04487958_104200 (A0A1H9T6N1), SAMN04487958_109109 (A0A1H9VI45)
